FGFR3c ligand binding and activation

Organism: Mus musculus
Source: Reactome R-MMU-190372; GO: fibroblast growth factor receptor signaling pathway (GO:0008543)

Inferred computationally, by protein orthology, from the curated human pathway; names of forms and residue numbers follow that pathway's proteins.

References, PMID: 16597617

Parent pathway: FGFR3 ligand binding and activation

Steps in order:

Reaction 1: GALNT3 transfers GalNAc to FGF23
Reaction: FGF23(25-251) + UDP-GalNAc → GalNAc-T178-FGF23(25-251) + UDP
Compartment: Golgi lumen
Enzyme or catalyst: GALNT3 [Golgi membrane], polypeptide N-acetylgalactosaminyltransferase activity (EC 2.4.1.41)
Where:
  UDP-GalNAc = UDP-N-acetyl-D-galactosamine(2-)
  GalNAc-T178-FGF23(25-251): with O-(N-acetylamino)galactosyl-L-threonine at 178
References, PMID: 16638743
Leads to: step 2

Reaction 2: GalNAc-T178-FGF23(25-251) translocates from Golgi lumen to extracellular region
Reaction: GalNAc-T178-FGF23(25-251) [Golgi lumen] → GalNAc-T178-FGF23(25-251) [extracellular region]
References, PMID: 16638743
Leads to: step 3

Reaction 3: FGFR3c binds to FGF
Reaction: HS [extracellular region] + 2 FGFR3c [plasma membrane] + 2 FGFR3c-binding FGFs [extracellular region] → FGFR3c homodimer bound to FGF [plasma membrane]
Activators (+): HS [extracellular region]
Where:
  HS = heparan sulfate
  FGFR3c-binding FGFs = any of FGF1, FGF2(143-288) (Fgf2), FGF4, FGF5-1, FGF8-1, Fgf9, FGF16, FGF17-1, FGF18, FGF20, GalNAc-T178-FGF23(25-251)
  FGFR3c homodimer bound to FGF = complex of HS, 2 FGFR3c-binding FGFs, FGFR3c homodimer
  FGFR3c homodimer = complex of 2 FGFR3c
References, PMID: 24216509, 16597617, 15863029, 1556106
Leads to: step 4

Reaction 4: Autocatalytic phosphorylation of FGFR3c
Reaction: 12 ATP [cytosol] + FGFR3c homodimer bound to FGF [plasma membrane] → Activated FGFR3c homodimer [plasma membrane] + 12 ADP [cytosol]
Enzyme or catalyst: FGFR3c homodimer bound to FGF [plasma membrane], protein tyrosine kinase activity (EC 2.7.10.2)
Where:
  Activated FGFR3c homodimer = complex of HS, 2 p-6Y-FGFR3c (Fgfr3), 2 FGFR3c-binding FGFs
  p-6Y-FGFR3c (Fgfr3): with O4'-phospho-L-tyrosine at 577, O4'-phospho-L-tyrosine at 647, O4'-phospho-L-tyrosine at 648, O4'-phospho-L-tyrosine at 724, O4'-phospho-L-tyrosine at 760, O4'-phospho-L-tyrosine at 770
References, PMID: 11294897, 1656221, 8622701, 1379698
Leads on, in another pathway, to: Activated FGFR3 binds FRS3 (in FRS-mediated FGFR3 signaling); Activated FGFR3 binds FRS2 (in FRS-mediated FGFR3 signaling); Activated FGFR3 binds PLCG1 (in Phospholipase C-mediated cascade; FGFR3); Activated FGFR3 binds SHC1 (in SHC-mediated cascade:FGFR3)

Participating genes (13): Fgf1, Fgf16, Fgf17, Fgf18, Fgf2, Fgf20, Fgf23, Fgf4, Fgf5, Fgf8, Fgf9, Fgfr3, Galnt3